Nucleotide interconversion in Actinomyces cardiffensis F0333
Subsystem of AGORA2 Actinomyces cardiffensis F0333, a genome-scale metabolic model of Actinomyces cardiffensis F0333, version 2.01. It holds 66 reactions and 34 genes.

1. deoxycytidine kinase, EC 2.7.1.74
   ATP + Deoxycytidine ⇌ ADP + dCMP + H+  (cytosol)

2. Cytidylate Kinase (dCMP), EC 2.7.4.13, 2.7.4.14, 2.7.4.25
   ATP + dCMP ⇌ ADP + dCDP  (cytosol)
   Genes: g.32379.CDS.1407

3. adenylate kinase (dCTP)
   AMP + dCTP ⇌ ADP + dCDP  (cytosol)
   Genes: 888050.3.477_17.peg

4. Nucleoside-Diphosphate Kinase (ATP:dCDP), EC 2.7.4.6
   ATP + dCDP ⇌ ADP + dCTP  (cytosol)
   Genes: g.32379.CDS.777

5. dCTP deaminase, EC 3.5.4.13
   dCTP + H2O + H+ → dUTP + Ammonium  (cytosol)
   Genes: g.32379.CDS.943

6. adenylate kinase (dUTP)
   AMP + dUTP ⇌ ADP + dUDP  (cytosol)
   Genes: 888050.3.477_17.peg

7. Nucleoside-Diphosphate Kinase (ATP:dUDP), EC 2.7.4.6
   ATP + dUDP ⇌ ADP + dUTP  (cytosol)
   Genes: g.32379.CDS.777

8. ATP:dUMP Phosphotransferase, EC 3.2.1.18
   ATP + dUMP ⇌ ADP + dUDP  (cytosol)
   Genes: g.32379.CDS.1724 or g.32379.CDS.1821

9. Adenylate Kinase, EC 2.7.4.3
   AMP + ATP ⇌ 2 ADP  (cytosol)
   Genes: 888050.3.477_17.peg

10. Adentylate Kinase (GTP), EC 2.7.4.10, 2.7.4.4
   AMP + GTP ⇌ ADP + GDP  (cytosol)
   Genes: 888050.3.477_17.peg

11. Adenylate Cyclase, EC 4.6.1.1
   ATP → 3,5-cyclic AMP(1-) + Diphosphate  (cytosol)
   Genes: (g.32379.CDS.872 or g.32379.CDS.217) or (g.32379.CDS.872 or g.32379.CDS.217)

12. ADPribose Diphosphatase, EC 3.6.1.13
   ADPribose + H2O → AMP + 2 H+ + alpha-D-Ribose 5-phosphate  (cytosol)
   Genes: g.32379.CDS.1280

13. Adenylosuccinate Synthase, EC 6.3.4.4
   L-aspartate + GTP + IMP → N6-(1,2-Dicarboxyethyl)-AMP + GDP + 2 H+ + phosphate  (cytosol)
   Genes: 888050.3.1081.peg

14. 3, 5-Bisphosphate Nucleotidase, EC 3.1.3.7, 3.1.3.97
   H2O + adenosine 3,5-bismonophosphate(4-) → AMP + phosphate  (cytosol)

15. Cytidylate Kinase (CMP), EC 2.7.4.14, 2.7.4.25
   ATP + CMP ⇌ ADP + CDP  (cytosol)
   Genes: g.32379.CDS.1407

16. adenylate kinase (CTP)
   AMP + CTP ⇌ ADP + CDP  (cytosol)
   Genes: 888050.3.477_17.peg

17. Nucleoside-Diphosphate Kinase (ATP:CDP), EC 2.7.4.6
   ATP + CDP ⇌ ADP + CTP  (cytosol)
   Genes: g.32379.CDS.777

18. dCTP deaminase, EC 3.5.4.13
   CTP + H2O + H+ → Ammonium + UTP  (cytosol)
   Genes: g.32379.CDS.943

19. CTP Synthase (NH3), EC 6.3.4.2
   ATP + Ammonium + UTP → ADP + CTP + 2 H+ + phosphate  (cytosol)
   Genes: g.32379.CDS.159

20. ribonucleoside-triphosphate reductase (CTP), EC 1.17.4.2
   CTP + Reduced thioredoxin → dCTP + H2O + Oxidized thioredoxin  (cytosol)
   Genes: g.32379.CDS.127

21. Nucleoside-Diphosphate Kinase (ATP:UDP), EC 2.7.4.6
   ATP + UDP ⇌ ADP + UTP  (cytosol)
   Genes: 888050.3.33_16.peg

22. ribonucleoside-triphosphate reductase (UTP), EC 1.17.4.2
   Reduced thioredoxin + UTP → dUTP + H2O + Oxidized thioredoxin  (cytosol)
   Genes: g.32379.CDS.127

23. Uridine triphosphate:AMP phosphotransferase, EC 2.7.4.10
   AMP + UTP ⇌ ADP + UDP  (cytosol)
   Genes: 888050.3.477_17.peg

24. Ribonucleoside-Diphosphate Reductase (CDP), EC 1.17.4.1
   CDP + Reduced thioredoxin → dCDP + H2O + Oxidized thioredoxin  (cytosol)
   Genes: (g.32379.CDS.249 or g.32379.CDS.233) and (g.32379.CDS.947 or g.32379.CDS.145) and g.32379.CDS.58

25. Deoxyguanylate Kinase (dGMP:ATP), EC 2.7.4.12, 2.7.4.13, 2.7.4.8
   ATP + dGMP ⇌ ADP + dGDP  (cytosol)
   Genes: g.32379.CDS.1821 or g.32379.CDS.1821

26. adenylate kinase (dGTP)
   AMP + dGTP ⇌ ADP + dGDP  (cytosol)
   Genes: 888050.3.477_17.peg

27. Nucleoside-Diphosphate Kinase (ATP:dGDP), EC 2.7.4.6
   ATP + dGDP ⇌ ADP + dGTP  (cytosol)
   Genes: g.32379.CDS.777

28. Nucleoside triphosphate tripolyhydrolase, EC 3.1.5.1
   dGTP + H2O → Deoxyguanosine + triphosphate(5-)  (cytosol)
   Genes: g.32379.CDS.15

29. adenylate kinase (Inorganic triphosphate), EC 2.7.4.3
   AMP + triphosphate(5-) ⇌ ADP + Diphosphate  (cytosol)
   Genes: g.32379.CDS.141

30. Deoxyuridine Kinase (ATP:Deoxyuridine), EC 2.7.1.145, 2.7.1.21
   ATP + Deoxyuridine → ADP + dUMP + H+  (cytosol)
   Genes: g.32379.CDS.1771

31. Thymidylate Synthase, EC 2.1.1.45
   dUMP + 5,10-Methylenetetrahydrofolate → 7,8-Dihydrofolate + dTMP  (cytosol)
   Genes: 888050.3.1707_20.peg

32. DTMP Kinase, EC 2.7.4.12, 2.7.4.13, 2.7.4.9
   ATP + dTMP → ADP + dTDP  (cytosol)
   Genes: g.32379.CDS.1433

33. adenylate kinase (dTTP)
   AMP + dTTP ⇌ ADP + dTDP  (cytosol)
   Genes: 888050.3.477_17.peg

34. Nucleoside-Diphosphate Kinase (ATP:dTDP), EC 2.7.4.6
   ATP + dTDP ⇌ ADP + dTTP  (cytosol)
   Genes: g.32379.CDS.777

35. Deoxyuridine Phosphorylase, EC 2.4.2.1, 2.4.2.2, 2.4.2.3, 2.4.2.4
   Deoxyuridine + phosphate ⇌ 2-Deoxy-D-ribose 1-phosphate + uracil  (cytosol)
   Genes: g.32379.CDS.882

36. IMP Dehydrogenase, EC 1.1.1.205
   H2O + IMP + NAD+ → H+ + NADH + Xanthosine 5-phosphate  (cytosol)
   Genes: 888050.3.1860_19.peg

37. GMP Synthase, EC 6.3.5.2
   ATP + L-glutamine + H2O + Xanthosine 5-phosphate → AMP + L-glutamate + GMP + 2 H+ + Diphosphate  (cytosol)
   Genes: 888050.3.423_17.peg or 888050.3.426_17.peg

38. Guanylate Kinase (GMP:ATP), EC 2.7.4.8
   ATP + GMP ⇌ ADP + GDP  (cytosol)
   Genes: g.32379.CDS.1821 or g.32379.CDS.1821

39. guanylate kinase (GMPdATP), EC 2.7.4.8
   dATP + GMP ⇌ dADP + GDP  (cytosol)
   Genes: g.32379.CDS.1821

40. adenylate kinase (dATP)
   AMP + dATP ⇌ ADP + dADP  (cytosol)
   Genes: 888050.3.477_17.peg

41. Nucleoside-Diphosphate Kinase (ATP:dADP), EC 2.7.4.6
   ATP + dADP ⇌ ADP + dATP  (cytosol)
   Genes: g.32379.CDS.777

42. ATP:AMP Phosphotransferase Ec:2.7.4.11
   ATP + dAMP(2-) ⇌ ADP + dADP  (cytosol)
   Genes: g.32379.CDS.141

43. 5-Nucleotidase (GMP), EC 3.1.3.5
   GMP + H2O → Guanosine + phosphate  (cytosol)
   Genes: g.32379.CDS.149

44. Guanosine ribohydrolase, EC 3.2.2.1
   Guanosine + H2O → Guanine + D-ribose  (cytosol)
   Genes: g.32379.CDS.1710

45. Guanosine Aminohydrolase, EC 3.5.4.15
   Guanosine + H2O + H+ ⇌ Ammonium + xanthosine  (cytosol)
   Genes: g.32379.CDS.1870

46. Purine-Nucleoside Phosphorylase (Xanthosine), EC 2.4.2.-, 2.4.2.1
   phosphate + xanthosine ⇌ alpha-D-Ribose 1-phosphate + Xanthine  (cytosol)
   Genes: g.32379.CDS.882

47. Purine-Nucleoside Phosphorylase (Adenosine), EC 2.4.2.1
   Adenosine + phosphate ⇌ Adenine + alpha-D-Ribose 1-phosphate  (cytosol)
   Genes: g.32379.CDS.882

48. Xanthosine hydrolase, EC 3.2.2.8
   H2O + xanthosine → D-ribose + Xanthine  (cytosol)
   Genes: g.32379.CDS.1710

49. 5-Nucleotidase (XMP), EC 3.1.3.5
   H2O + Xanthosine 5-phosphate → phosphate + xanthosine  (cytosol)
   Genes: g.32379.CDS.149

50. Inosine hydrolase, EC 3.2.2.8
   H2O + Inosine → Hypoxanthine + D-ribose  (cytosol)
   Genes: g.32379.CDS.1710

51. Nucleoside-Diphosphate Kinase (ATP:GDP), EC 2.7.4.6
   ATP + GDP ⇌ ADP + GTP  (cytosol)
   Genes: g.32379.CDS.777

52. 5-Nucleotidase (dAMP), EC 3.1.3.5, 3.1.3.89
   dAMP(2-) + H2O → 2-deoxyadenosine + phosphate  (cytosol)
   Genes: g.32379.CDS.149

53. Deoxyadenosine Deaminase, EC 3.5.4.4
   2-deoxyadenosine + H2O + H+ → Deoxyinosine + Ammonium  (cytosol)
   Genes: g.32379.CDS.1032

54. 5-Nucleotidase (AMP), EC 3.1.3.5
   AMP + H2O → Adenosine + phosphate  (cytosol)
   Genes: g.32379.CDS.149

55. Adenosine Kinase, EC 2.7.1.20, 2.7.1.74
   Adenosine + ATP → ADP + AMP + H+  (cytosol)
   Genes: g.32379.CDS.1573

56. 5-Nucleotidase (dGMP), EC 3.1.3.5, 3.1.3.89
   dGMP + H2O → Deoxyguanosine + phosphate  (cytosol)
   Genes: g.32379.CDS.149

57. Ribonucleoside-Diphosphate Reductase (ADP), EC 1.17.4.1
   ADP + Reduced thioredoxin → dADP + H2O + Oxidized thioredoxin  (cytosol)
   Genes: (g.32379.CDS.233 or g.32379.CDS.249) and g.32379.CDS.58 and (g.32379.CDS.145 or g.32379.CDS.947)

58. Ribonucleoside-Diphosphate Reductase (GDP), EC 1.17.4.1
   GDP + Reduced thioredoxin → dGDP + H2O + Oxidized thioredoxin  (cytosol)
   Genes: (g.32379.CDS.145 or g.32379.CDS.947) and g.32379.CDS.58 and (g.32379.CDS.233 or g.32379.CDS.249)

59. Ribonucleoside-Diphosphate Reductase (UDP), EC 1.17.4.1
   Reduced thioredoxin + UDP → dUDP + H2O + Oxidized thioredoxin  (cytosol)
   Genes: (g.32379.CDS.947 or g.32379.CDS.145) and g.32379.CDS.58 and (g.32379.CDS.249 or g.32379.CDS.233)

60. ribonucleoside-triphosphate reductase (ATP), EC 1.17.4.2
   ATP + Reduced thioredoxin → dATP + H2O + Oxidized thioredoxin  (cytosol)
   Genes: g.32379.CDS.127

61. ribonucleoside-triphosphate reductase (GTP), EC 1.17.4.2
   GTP + Reduced thioredoxin → dGTP + H2O + Oxidized thioredoxin  (cytosol)
   Genes: g.32379.CDS.127

62. Sulfate Adenylyltransferase, EC 2.7.7.4
   ATP + H+ + sulfate → 5-adenylyl sulfate(2-) + Diphosphate  (cytosol)
   Genes: 888050.3.1003_13.peg

63. Thymidine Kinase (ATP:Thymidine), EC 2.7.1.145, 2.7.1.21
   ATP + Thymidine → ADP + dTMP + H+  (cytosol)
   Genes: g.32379.CDS.1771

64. UMP Kinase, EC 2.7.4.14, 2.7.4.22, 2.7.4.4
   ATP + UMP ⇌ ADP + UDP  (cytosol)
   Genes: 888050.3.peg.1494

65. ITPcytidine 5-phosphotransferase, EC 2.7.4.14
   Cytidine + ITP(3-) → CMP + H+ + IDP(3-)  (cytosol)
   Genes: g.32379.CDS.1407

66. Nucleoside-Diphosphate Kinase (ATP:IDP), EC 2.7.4.6
   ATP + IDP(3-) ⇌ ADP + ITP(3-)  (cytosol)
   Genes: g.32379.CDS.777

Genes: 888050.3.477_17.peg, g.32379.CDS.141, g.32379.CDS.872, g.32379.CDS.217, g.32379.CDS.1573, g.32379.CDS.1280, 888050.3.1081.peg, g.32379.CDS.159, g.32379.CDS.1407, g.32379.CDS.1032, g.32379.CDS.943, g.32379.CDS.1821, g.32379.CDS.1433, g.32379.CDS.1771, g.32379.CDS.882, 888050.3.423_17.peg, 888050.3.426_17.peg, g.32379.CDS.1710, 888050.3.1860_19.peg, g.32379.CDS.777, 888050.3.33_16.peg, g.32379.CDS.149, g.32379.CDS.15, g.32379.CDS.233, g.32379.CDS.249, g.32379.CDS.58, g.32379.CDS.145, g.32379.CDS.947, g.32379.CDS.127, 888050.3.1003_13.peg, 888050.3.1707_20.peg, 888050.3.peg.1494, g.32379.CDS.1724, g.32379.CDS.1870